Reactions with no subsystem in Selenomonadaceae bacterium UBA2829 (metagenomic species pangenome msp_0994) (part 1 of 2)
Subsystem of Gut microbiome atlas model msp_0994, a genome-scale metabolic model of Selenomonadaceae bacterium UBA2829 (metagenomic species pangenome msp_0994). It holds 399 reactions.

- NADH + H+ + CoA-disulfide -> NAD + 2 CoA in the cytosol. CoA:NAD+ oxidoreductase (EC 1.8.1.14), no gene assigned.
- Phosphate + PPi -> H2O + Triphosphate in the cytosol. Triphosphate phosphohydrolase (EC 3.6.1.25, 3.6.1.1), no gene assigned.
- ADP + H+ + Triphosphate -> ATP + PPi in the cytosol. ATP:polyphosphate phosphotransferase (EC 2.7.4.1), no gene assigned.
- AMP + H+ + Triphosphate <-> ADP + PPi in the cytosol. adenylate kinase (Inorganic triphosphate) (EC 2.7.4.3), no gene assigned.
- H2O + Adenosine 3-5-bisphosphate -> Phosphate + AMP + H+ in the cytosol. Adenosine 3',5'-bisphosphate 3'(2')-phosphohydrolase (EC 3.1.3.7), no gene assigned.
- NH3 + S-Inosyl-L-homocysteine -> H2O + S-Adenosyl-homocysteine + H+ in the cytosol. S-Adenosyl-L-homocysteine aminohydrolase (EC 3.5.4.28), no gene assigned.
- 2 S-Adenosyl-L-methionine + 2 H+ + Uroporphyrin III <-> 2 S-Adenosyl-homocysteine + Sirohydrochlorin in the cytosol. S-Adenosyl-L-methionine:uroporphyrin-III C-methyltransferase (EC 2.1.1.107), no gene assigned.
- S-Adenosyl-L-methionine + Cobalt-precorrin 2 <-> S-Adenosyl-homocysteine + H+ + Cobalt-precorrin 3 in the cytosol. S-adenosyl-L-methionine:cobalt-factor-II C20-methyltransferase (EC 2.1.1.151), no gene assigned.
- 2 S-Adenosyl-L-methionine + UroporphyrinogenIII <-> 2 S-Adenosyl-homocysteine + 4 H+ + Sirohydrochlorin in the cytosol. uroporphyrinogen methyltransferase (EC 2.1.1.107), no gene assigned.
- Fe2+ + Sirohydrochlorin <-> 2 H+ + Siroheme in the cytosol. sirohydrochlorin ferrochelatase, no gene assigned.
- 54.613 H2O + 59.98 ATP + 0.001787 NAD + 4.5e-05 NADH + 0.000335 NADPH + 0.000112 NADP + 0.000168 CoA + 0.01128 NH3 + 0.000223 FAD + 0.000223 Pyridoxal phosphate + 0.000223 S-Adenosyl-L-methionine + 0.000279 Acetyl-CoA + 0.2557 L-Glutamate + 0.000223 Heme + 0.003008 Mn2+ + 0.5953 Glycine + 0.003008 Zn2+ + 0.4991 L-Alanine + 0.2091 GTP + 0.3334 L-Lysine + 0.2342 L-Aspartate + 0.000223 GSH + 0.00376 Sulfate + 0.2874 L-Arginine + 0.1298 CTP + 0.2557 L-Glutamine + 0.2097 L-Serine + 0.000223 TPP + 0.003008 Cu2+ + 0.1493 L-Methionine + 0.1401 UTP + 0.004512 Ca2+ + 0.05523 L-Tryptophan + 0.18 L-Phenylalanine + 0.134 L-Tyrosine + 3.1e-05 Malonyl-CoA + 9.8e-05 Succinyl-CoA + 0.08899 L-Cysteine + 0.000223 Tetrahydrofolate + 0.004512 Cl- + 0.4378 L-Leucine + 0.02481 dATP + 0.03327 Putrescine + 0.0921 L-Histidine + 0.000223 5-10-Methylenetetrahydrofolate + 0.2148 L-Proline + 0.2342 L-Asparagine + 0.003008 Co2+ + 0.4119 L-Valine + 0.2465 L-Threonine + 0.000223 10-Formyltetrahydrofolate + 0.000223 Chorismate + 0.000223 Riboflavin + 0.02561 dGTP + 0.007519 Mg + 0.006744 Spermidine + 0.2823 L-Isoleucine + 0.000223 5-Methyltetrahydrofolate + 0.02561 dCTP + 0.02481 TTP + 0.000223 Siroheme + 5.5e-05 Bactoprenyl diphosphate + 0.006767 Fe2+ + 0.006767 fe3 + 0.001345 two linked disacharide tripeptide murein units (uncrosslinked, middle of chain) + 0.000605 two disacharide linked murein units, tripeptide crosslinked tetrapeptide (A2pm->D-ala) (middle of chain) + 0.005381 two linked disacharide tetrapeptide murein units (uncrosslinked, middle of chain) + 0.005448 two disacharide linked murein units, tetrapeptide corsslinked tetrapeptide (A2pm->D-ala) (middle of chain) + 0.000673 three disacharide linked murein units (tetrapeptide crosslinked tetrapeptide (A2pm->D-ala) & tetrapeptide corsslinked tetrapeptide (A2pm->D-ala)) (middle of chain) -> 59.81 ADP + 58.8062 Phosphate + 0.7498 PPi + 59.81 H+ + Biomass in the cytosol. Biomass_Bacteria, no gene assigned.
- ATP + D-Fructose -> ADP + D-fructose-6-phosphate in the cytosol. ATP:D-fructose 6-phosphotransferase (EC 2.7.1.1, 2.7.1.4), no gene assigned.
- PPi + D-fructose-6-phosphate -> Phosphate + H+ + D-fructose-1,6-bisphosphate in the cytosol. Pyrophosphate:D-fructose-6-phosphate 1-phosphotransferase (EC 2.7.1.90), no gene assigned.
- CTP + D-fructose-6-phosphate -> CDP + D-fructose-1,6-bisphosphate in the cytosol. CTP:D-fructose-6-phosphate 1-phosphotransferase (EC 2.7.1.11), no gene assigned.
- Phosphoenolpyruvate + CDP -> Pyruvate + CTP in the cytosol. CTP:pyruvate O2-phosphotransferase (EC 2.7.1.40), no gene assigned.
- H2O + Cystathionine <-> NH3 + Pyruvate + Homocysteine in the cytosol. Cystathionine L-homocysteine-lyase (deaminating) (EC 4.4.1.8), no gene assigned.
- Pyruvate + D-3-Amino-isobutanoate <-> L-Alanine + 3-Oxo-2-methylpropanoate in the cytosol. (R)-3-Amino-2-methylpropanoate:pyruvate aminotransferase (EC 2.6.1.40), no gene assigned.
- H2O + N-Acetylmuramoyl-Ala <-> L-Alanine + N-Acetyl-D-muramoate in the cytosol. N-Acetylmuramoyl-Ala amidohydrolase (EC 3.5.1.28), no gene assigned.
- H2O + N-Acetylmuramoyl-Ala <-> L-Alanine + N-Acetylmuramate in the cytosol. N-Acetylmuramoyl-Ala amidohydrolase (EC 3.5.1.28), no gene assigned.
- 2-Oxoglutarate + D-3-Amino-isobutanoate <-> L-Glutamate + 3-Oxo-2-methylpropanoate in the cytosol. (R)-3-Amino-2-methylpropanoate:2-oxoglutarate aminotransferase (EC 2.6.1.40), no gene assigned.
- ATP + L-Glutamate + 10-Formyltetrahydrofolate -> ADP + Phosphate + H+ + 10-Formyl-THF-L-glutamate in the cytosol. 10-Formyltetrahydrofolate:L-glutamate ligase (ADP-forming) (EC 6.3.2.12, 6.3.2.17), no gene assigned.
- ATP + L-Glutamate + 10-Formyl-THF-L-glutamate -> ADP + Phosphate + H+ + 10-Formyl-THF-polyglutamate in the cytosol. 10-Formyltetrahydrofolyl L-glutamate:L-glutamate gamma-ligase (EC 6.3.2.17), no gene assigned.
- CoA + 2-Oxoglutarate + H+ + dTDP-4-acetamido-4,6-dideoxy-D-glucose <-> Acetyl-CoA + L-Glutamate + dTDP-4-oxo-6-deoxy-D-glucose in the cytosol. dTDP-4-acetamido-4,6-dideoxy-D-glucose:2-oxoglutarate (EC 2.6.1.33), no gene assigned.
- Acetate + Acyl-CoA <-> Acetyl-CoA + Alkanate in the cytosol. Acyl-CoA:acetate CoA-transferase (EC 2.8.3.8), no gene assigned.
- Acetyl-CoA + beta-D-Galactoside -> CoA + 6-Acetyl-beta-D-galactoside in the cytosol. Acyl-CoA:beta-D-galactoside 6-acetyltransferase (EC 2.3.1.18), no gene assigned.
- Acetyl-CoA + Hexanoate <-> Acetate + Hexanoyl-CoA in the cytosol. Acetyl-CoA:hexanoate-CoA transferase (EC 2.8.3.8), no gene assigned.
- Selenocysteine + O-Acetylhomoserine <-> Acetate + H+ + Selenocystathionine in the cytosol. O-Acetylhomoserine succinate-lyase (adding cysteine) (EC 2.5.1.48), no gene assigned.
- H2O + Selenocystathionine <-> NH3 + 2-Oxobutyrate + Selenocysteine in the cytosol. Selenocystathionine Lysteine-lyase (deaminating) (EC 4.4.1.1), no gene assigned.
- 2-Oxobutyrate + 2-Hydroxyethyl-ThPP -> TPP + 2-Aceto-2-hydroxybutanoate in the cytosol. (S)-2-Aceto-2-hydroxybutanoate pyruvate-lyase (carboxylating) (EC 2.2.1.6), no gene assigned.
- TPP + ALCTT <-> Pyruvate + 2-Hydroxyethyl-ThPP in the cytosol. 2-Acetolactate pyruvate-lyase (carboxylating) (EC 2.2.1.6), no gene assigned.
- CoA + Pyruvate + Oxidizedferredoxin -> CO2 + Acetyl-CoA + H+ + Reducedferredoxin in the cytosol. rxn05938 (EC 1.2.7.1), no gene assigned.
- Acetyl-CoA + Spermidine -> CoA + H+ + N8-Acetylspermidine in the cytosol. Spermidine acetyltransferase (N8) (EC 2.3.1.57), no gene assigned.
- 2 Acetyl-CoA + Spermine -> 2 CoA + 2 H+ + N1,N12-Diacetylspermine in the cytosol. Spermidine acetyltransferase (spermine) (EC 2.3.1.57), no gene assigned.
- Acetyl-CoA + Phosphinothricin <-> CoA + N-Acetylphinothricin in the cytosol. acetyl-CoA:phosphinothricin N-acetyltransferase (EC 2.3.1.183), no gene assigned.
- 7 H+ + Sulfite + 3 Reducedferredoxin -> 3 H2O + H2S + 3 Oxidizedferredoxin in the cytosol. Hydrogen-sulfide:ferredoxin oxidoreductase (EC 1.8.7.1), no gene assigned.
- NADP + H+ + Reducedferredoxin <-> NADPH + Oxidizedferredoxin in the cytosol. Ferredoxin:NADP+ oxidoreductase (EC 1.18.1.2), no gene assigned.
- CO2 + H+ + Succinyl-CoA + Reducedferredoxin <-> CoA + 2-Oxoglutarate + Oxidizedferredoxin in the cytosol. 2-oxoglutarate synthase (rev) (EC 1.2.7.3), no gene assigned.
- 2-Oxoglutarate + 4-Hydroxy-L-glutamate <-> L-Glutamate + 4-Hydroxy-2-oxoglutarate in the cytosol. 4-Hydroxy-L-glutamate:2-oxoglutarate aminotransferase (EC 2.6.1.23, 2.6.1.1), no gene assigned.
- L-Glutamate + Aromatic oxo acid -> 2-Oxoglutarate + 3 H+ + Aromatic amino acid in the cytosol. Aromatic-amino-acid:2-oxoglutarate aminotransferase (EC 2.6.1.57), no gene assigned.
- NADH + 2-Oxoglutarate + H+ -> NAD + 2-Hydroxyglutarate in the cytosol. rxn11732 (EC 1.1.1.95), no gene assigned.
- 2-Oxoglutarate + D-Lysine <-> L-Glutamate + 2-Oxo-6-aminocaproate in the cytosol. D-Lysine:2-oxoglutarate aminotransferase (EC 2.6.1.21), no gene assigned.
- CoA + 2-Oxobutyrate + Oxidizedferredoxin <-> CO2 + H+ + Propionyl-CoA + Reducedferredoxin in the cytosol. 2-oxobutanoate:ferredoxin 2-oxidoreductase (CoA-propionylating) (EC 1.2.7.1, 1.2.7.2), no gene assigned.
- CO2 + H+ + S-2-(Indol-3-yl)acetyl-CoA + Reducedferredoxin -> CoA + Indolepyruvate + Oxidizedferredoxin in the cytosol. 3-(indol-3-yl)pyruvate:ferredoxin oxidoreductase (EC 1.2.7.8), no gene assigned.
- 3 H2O + Selenide + 6 Oxidizedferredoxin <-> 6 H+ + Selenite + 6 Reducedferredoxin in the cytosol. Hydrogen-sulfide:ferredoxin oxidoreductase (EC 1.8.7.1), no gene assigned.
- AMP + Cytochrome c3+ + Selenite -> 2 H+ + Cytochrome c2+ + Adenylylselenate in the cytosol. AMP,sulfite:(acceptor) oxidoreductase (EC 1.8.99.2), no gene assigned.
- 2 Cytochrome c2+ + Adenylylselenate -> AMP + 2 Cytochrome c3+ + Selenite in the cytosol. AMP,sulfite:(acceptor) oxidoreductase (EC 1.8.99.2), no gene assigned.
- ATP + Adenylylselenate <-> ADP + H+ + 3'-Phosphoadenylylselenate in the cytosol. ATP:adenylylsulfate 3'-phosphotransferase (EC 2.7.1.25), no gene assigned.
- Pyruvate + H+ + Protein N-pros-phosphohistidine -> Phosphoenolpyruvate + Protein histidine in the cytosol. Phosphoenolpyruvate:protein-L-histidine N-pros-phosphotransferase (EC 2.7.3.9), no gene assigned.
- UDP + Phosphoenolpyruvate -> Pyruvate + UTP in the cytosol. UTP:pyruvate O2-phosphotransferase (EC 2.7.1.40), no gene assigned.
- CoA + Pyruvate + FMN + H+ -> CO2 + Acetyl-CoA + FMNH2 in the cytosol. PDH2 (EC 1.2.7.1), no gene assigned.
- 5-10-Methylenetetrahydrofolate + dUMP + FMNH2 <-> FMN + Tetrahydrofolate + dTMP in the cytosol. TMDSf (EC 2.1.1.45), no gene assigned.
- Pyruvate + dCTP <-> Phosphoenolpyruvate + dCDP in the cytosol. rxn90004 (EC 2.7.1.40), no gene assigned.
- Phosphoenolpyruvate + IDP -> Pyruvate + ITP in the cytosol. ITP:pyruvate O2-phosphotransferase (EC 2.7.1.40), no gene assigned.
- Pyruvate + TTP <-> Phosphoenolpyruvate + dTDP in the cytosol. rxn90005 (EC 2.7.1.40), no gene assigned.
- D-Glucose + ITP -> D-glucose-6-phosphate + IDP in the cytosol. ITP:D-hexose 6-phosphotransferase (EC 2.7.1.1), no gene assigned.
- D-glucose-6-phosphate <-> D-fructose-6-phosphate in the cytosol. D-Glucose-6-phosphate ketol-isomerase (EC 5.3.1.9), no gene assigned.
- UTP + D-fructose-6-phosphate -> UDP + D-fructose-1,6-bisphosphate in the cytosol. UTP:D-fructose-6-phosphate 1-phosphotransferase (EC 2.7.1.11), no gene assigned.
- ITP + D-fructose-6-phosphate -> IDP + D-fructose-1,6-bisphosphate in the cytosol. ITP:D-fructose-6-phosphate 1-phosphotransferase (EC 2.7.1.11), no gene assigned.
- ITP + D-Hexose <-> IDP + D-Hexose 6-phosphate in the cytosol. ITP:D-hexose 6-phosphotransferase (EC 2.7.1.1), no gene assigned.
- AMP + ITP <-> ADP + IDP in the cytosol. adentylate kinase (ITP) (EC 2.7.4.3), no gene assigned.
- D-mannose-6-phosphate <-> D-fructose-6-phosphate in the cytosol. D-Mannose-6-phosphate ketol-isomerase (EC 5.3.1.8), no gene assigned.
- ITP + D-Fructose -> D-fructose-6-phosphate + IDP in the cytosol. ITP:D-hexose 6-phosphotransferase (EC 2.7.1.1), no gene assigned.
- ITP + D-Mannose -> IDP + D-mannose-6-phosphate in the cytosol. ITP:D-hexose 6-phosphotransferase (EC 2.7.1.1), no gene assigned.
- ITP + Sedoheptulose7-phosphate -> IDP + Sedoheptulose 1,7-bisphosphate in the cytosol. ITP:Sedoheptulose 7-phosphate 1-phosphotransferase (EC 2.7.1.11), no gene assigned.
- ITP + GLUM -> IDP + D-Glucosamine phosphate in the cytosol. ITP:D-hexose 6-phosphotransferase (EC 2.7.1.1), no gene assigned.
- ITP + Sorbitol -> IDP + Sorbitol 6-phosphate in the cytosol. ITP:D-hexose 6-phosphotransferase (EC 2.7.1.1), no gene assigned.
- UTP + Sedoheptulose7-phosphate -> UDP + Sedoheptulose 1,7-bisphosphate in the cytosol. UTP:Sedoheptulose 7-phosphate 1-phosphotransferase (EC 2.7.1.11), no gene assigned.
- UTP + N-Acetyl-D-glucosamine1-phosphate <-> PPi + UDP-N-acetyl-D-galactosamine in the cytosol. UDP-N-acetylglucosamine diphosphorylase (EC 2.7.7.23), no gene assigned.
- UDP-N-acetyl-D-galactosamine + D-Glucuronyl-N-acetyl-1,3-beta-D-galactosaminylproteoglycan <-> UDP + N-Acetyl-beta-D-galactosaminyl-1,4-beta-D-glucuronyl-N-acetyl-1,3- beta-D-galactosaminylproteoglycan in the cytosol. UDP-N-acetyl-D-galactosamine:D-glucuronyl-N-acetyl-1,3-beta-D- (EC 2.4.1.175), no gene assigned.
- TPP + D-Xylulose5-phosphate <-> Glyceraldehyde3-phosphate + 2-(1,2-Dihydroxyethyl)-TPP in the cytosol. D-xylulose-5-phosphate:thiamin diphosphate (EC 2.2.1.1, 2.2.1.3), no gene assigned.
- TPP + Sedoheptulose7-phosphate <-> ribose-5-phosphate + 2-(1,2-Dihydroxyethyl)-TPP in the cytosol. D-Sedoheptulose-7-phosphate:thiamin diphosphate (EC 2.2.1.1), no gene assigned.
- CTP + Sedoheptulose7-phosphate -> CDP + Sedoheptulose 1,7-bisphosphate in the cytosol. CTP:Sedoheptulose 7-phosphate 1-phosphotransferase (EC 2.7.1.11), no gene assigned.
- CTP + 1,2-didodecanoyl-sn-glycerol 3-phosphate <-> PPi + CDP-1,2-didodecanoylglycerol in the cytosol. CDP-diacylglycerol synthetase (n-C12:0) (EC 2.7.7.41), no gene assigned.
- L-Serine + CDP-1,2-didodecanoylglycerol -> CMP + H+ + phosphatidylserine didodecanoyl in the cytosol. Phosphatidylserine syntase (n-C12:0) (EC 2.7.8.8), no gene assigned.
- 2 H+ + phosphatidylserine didodecanoyl <-> CO2 + phosphatidylethanolamine didodecanoyl in the cytosol. Phosphatidylserine decarboxylase (n-C12:0) (EC 4.1.1.65), no gene assigned.
- CTP + 1,2-ditetradecanoyl-sn-glycerol 3-phosphate <-> PPi + CDP-1,2-ditetradecanoylglycerol in the cytosol. CDP-diacylglycerol synthetase (n-C14:0) (EC 2.7.7.41), no gene assigned.
- L-Serine + CDP-1,2-ditetradecanoylglycerol -> CMP + H+ + phosphatidylserine ditetradecanoyl in the cytosol. Phosphatidylserine syntase (n-C14:0) (EC 2.7.8.8), no gene assigned.
- 2 H+ + phosphatidylserine ditetradecanoyl <-> CO2 + phosphatidylethanolamine ditetradecanoyl in the cytosol. Phosphatidylserine decarboxylase (n-C14:0) (EC 4.1.1.65), no gene assigned.
- CTP + 1,2-ditetradec-7-enoyl-sn-glycerol 3-phosphate <-> PPi + CDP-1,2-ditetradec-7-enoylglycerol in the cytosol. CDP-diacylglycerol synthetase (n-C14:1) (EC 2.7.7.41), no gene assigned.
- L-Serine + CDP-1,2-ditetradec-7-enoylglycerol -> CMP + H+ + phosphatidylserine ditetradec-7-enoyl in the cytosol. Phosphatidylserine syntase (n-C14:1) (EC 2.7.8.8), no gene assigned.
- 2 H+ + phosphatidylserine ditetradec-7-enoyl <-> CO2 + phosphatidylethanolamine ditetradec-7-enoyl in the cytosol. Phosphatidylserine decarboxylase (n-C14:1) (EC 4.1.1.65), no gene assigned.
- CTP + 1,2-dihexadecanoyl-sn-glycerol 3-phosphate <-> PPi + CDP-1,2-dihexadecanoylglycerol in the cytosol. CDP-diacylglycerol synthetase (n-C16:0) (EC 2.7.7.41), no gene assigned.
- L-Serine + CDP-1,2-dihexadecanoylglycerol -> CMP + H+ + phosphatidylserine dihexadecanoyl in the cytosol. Phosphatidylserine syntase (n-C16:0) (EC 2.7.8.8), no gene assigned.
- 2 H+ + phosphatidylserine dihexadecanoyl <-> CO2 + phosphatidylethanolamine dihexadecanoyl in the cytosol. Phosphatidylserine decarboxylase (n-C16:0) (EC 4.1.1.65), no gene assigned.
- CTP + 1,2-dihexadec-9-enoyl-sn-glycerol 3-phosphate <-> PPi + CDP-1,2-dihexadec-9-enoylglycerol in the cytosol. CDP-diacylglycerol synthetase (n-C16:1) (EC 2.7.7.41), no gene assigned.
- L-Serine + CDP-1,2-dihexadec-9-enoylglycerol -> CMP + H+ + phosphatidylserine dihexadec-9-enoyl in the cytosol. Phosphatidylserine syntase (n-C16:1) (EC 2.7.8.8), no gene assigned.
- 2 H+ + phosphatidylserine dihexadec-9-enoyl <-> CO2 + phosphatidylethanolamine dihexadec-9enoyl in the cytosol. Phosphatidylserine decarboxylase (n-C16:1) (EC 4.1.1.65), no gene assigned.
- 2 S-Adenosyl-L-methionine + phosphatidylethanolamine dihexadec-9enoyl -> 2 S-Adenosyl-homocysteine + 3 H+ + cyclopropane phosphatidylethanolamine dihexadec-9,10-cyclo-anoyl in the cytosol. cyclopropane fatty acid synthase (Phosphatidylethanolamine, n-C16:0) (EC 2.1.1.79), no gene assigned.
- CTP + 1,2-dioctadecanoyl-sn-glycerol 3-phosphate <-> PPi + CDP-1,2-dioctadecanoylglycerol in the cytosol. CDP-diacylglycerol synthetase (n-C18:0) (EC 2.7.7.41), no gene assigned.
- L-Serine + CDP-1,2-dioctadecanoylglycerol -> CMP + H+ + phosphatidylserine dioctadecanoyl in the cytosol. Phosphatidylserine syntase (n-C18:0) (EC 2.7.8.8), no gene assigned.
- 2 H+ + phosphatidylserine dioctadecanoyl <-> CO2 + phosphatidylethanolamine dioctadecanoyl in the cytosol. Phosphatidylserine decarboxylase (n-C18:0) (EC 4.1.1.65), no gene assigned.
- CTP + 1,2-dioctadec-11-enoyl-sn-glycerol 3-phosphate <-> PPi + CDP-1,2-dioctadec-11-enoylglycerol in the cytosol. CDP-diacylglycerol synthetase (n-C18:1) (EC 2.7.7.41), no gene assigned.
- L-Serine + CDP-1,2-dioctadec-11-enoylglycerol -> CMP + H+ + phosphatidylserine dioctadec-11-enoyl in the cytosol. Phosphatidylserine syntase (n-C18:1) (EC 2.7.8.8), no gene assigned.
- 2 H+ + phosphatidylserine dioctadec-11-enoyl <-> CO2 + phosphatidylethanolamine dioctadec-11-enoyl in the cytosol. Phosphatidylserine decarboxylase (n-C18:1) (EC 4.1.1.65), no gene assigned.
- 2 S-Adenosyl-L-methionine + phosphatidylethanolamine dioctadec-11-enoyl -> 2 S-Adenosyl-homocysteine + 3 H+ + cyclopropane phosphatidylethanolamine dioctadec-11,12-cyclo-anoyl in the cytosol. cyclopropane fatty acid synthase (Phosphatidylethanolamine, n-C18:0) (EC 2.1.1.79), no gene assigned.
- CTP + flavodoxin (reduced) <-> H2O + dCTP + flavodoxin (oxidized) in the cytosol. ribonucleoside-triphosphate reductase (CTP) (flavodoxin), no gene assigned.
- NADPH + H+ + flavodoxin (oxidized) <-> NADP + flavodoxin (reduced) in the cytosol. flavodoxin reductase (NADPH) (EC 1.18.1.2), no gene assigned.
- ATP + flavodoxin (reduced) <-> H2O + dATP + flavodoxin (oxidized) in the cytosol. ribonucleoside-triphosphate reductase (ATP) (flavodoxin), no gene assigned.
- H+ + dATP + 3-Phosphoglycerate <-> dADP + 1,3-Bisphospho-D-glycerate in the cytosol. rxn90003 (EC 2.7.2.3), no gene assigned.
- H2O + 1,3-Bisphospho-D-glycerate -> Phosphate + 2 H+ + 3-Phosphoglycerate in the cytosol. 3-Phospho-D-glyceroyl phosphate phosphohydrolase (EC 3.6.1.7), no gene assigned.
- H+ + 3-Phosphoglycerate + dGTP <-> 1,3-Bisphospho-D-glycerate + dGDP in the cytosol. rxn90002 (EC 2.7.2.3), no gene assigned.
- CTP + L-Cysteine + 4-phosphopantothenate -> Phosphate + H+ + CDP + (R)-4'-Phosphopantothenoyl-L-cysteine in the cytosol. phosphopantothenate-cysteine ligase (EC 6.3.2.5), no gene assigned.
- CTP + 1,2-diisoheptadecanoyl-sn-glycerol 3-phosphate <-> PPi + CDP-1,2-diisoheptadecanoylglycerol in the cytosol. isoheptadecanoyl-phosphatidate cytidylyltransferase (EC 2.7.7.41), no gene assigned.
- L-Serine + CDP-1,2-diisoheptadecanoylglycerol -> CMP + H+ + Diisoheptadecanoylphosphatidylserine in the cytosol. isoheptadecanoyl-CDPdiacylglycerol-serine O-phosphatidyltransferase (EC 2.7.8.8), no gene assigned.
- CTP + 1,2-dianteisoheptadecanoyl-sn-glycerol 3-phosphate <-> PPi + CDP-1,2-dianteisoheptadecanoylglycerol in the cytosol. anteisoheptadecanoyl-phosphatidate cytidylyltransferase (EC 2.7.7.41), no gene assigned.
- L-Serine + CDP-1,2-dianteisoheptadecanoylglycerol -> CMP + H+ + Dianteisoheptadecanoylphosphatidylserine in the cytosol. anteisoheptadecanoyl-CDPdiacylglycerol-serine O-phosphatidyltransferase (EC 2.7.8.8), no gene assigned.
- CTP + 1,2-diisotetradecanoyl-sn-glycerol 3-phosphate <-> PPi + CDP-1,2-diisotetradecanoylglycerol in the cytosol. isotetradecanoyl-phosphatidate cytidylyltransferase (EC 2.7.7.41), no gene assigned.
- L-Serine + CDP-1,2-diisotetradecanoylglycerol -> CMP + H+ + Diisotetradecanoylphosphatidylserine in the cytosol. isotetradecanoyl-CDPdiacylglycerol-serine O-phosphatidyltransferase (EC 2.7.8.8), no gene assigned.
- CTP + 1,2-diisopentadecanoyl-sn-glycerol 3-phosphate <-> PPi + CDP-1,2-diisopentadecanoylglycerol in the cytosol. isopentadecanoyl-phosphatidate cytidylyltransferase (EC 2.7.7.41), no gene assigned.
- L-Serine + CDP-1,2-diisopentadecanoylglycerol -> CMP + H+ + Diisopentadecanoylphosphatidylserine in the cytosol. isopentadecanoyl-CDPdiacylglycerol-serine O-phosphatidyltransferase (EC 2.7.8.8), no gene assigned.
- CTP + 1,2-dianteisopentadecanoyl-sn-glycerol 3-phosphate <-> PPi + CDP-1,2-dianteisopentadecanoylglycerol in the cytosol. anteisopentadecanoyl-phosphatidate cytidylyltransferase (EC 2.7.7.41), no gene assigned.
- L-Serine + CDP-1,2-dianteisopentadecanoylglycerol -> CMP + H+ + Dianteisopentadecanoylphosphatidylserine in the cytosol. anteisopentadecanoyl-CDPdiacylglycerol-serine O-phosphatidyltransferase (EC 2.7.8.8), no gene assigned.
- CTP + 1,2-diisohexadecanoyl-sn-glycerol 3-phosphate <-> PPi + CDP-1,2-diisohexadecanoylglycerol in the cytosol. isohexadecanoyl-phosphatidate cytidylyltransferase (EC 2.7.7.41), no gene assigned.
- L-Serine + CDP-1,2-diisohexadecanoylglycerol -> CMP + H+ + Diisohexadecanoylphosphatidylserine in the cytosol. isohexadecanoyl-CDPdiacylglycerol-serine O-phosphatidyltransferase (EC 2.7.8.8), no gene assigned.
- NADP + trans-1,2-Dihydrobenzene-1,2-diol -> NADPH + H+ + Catechol in the cytosol. trans-1,2-dihydrobenzene-1,2-diol:NADP+ oxidoreductase (EC 1.3.1.20), no gene assigned.
- H2O + Glycerone-phosphate -> Phosphate + H+ + Glycerone in the cytosol. Glycerone phosphate phosphohydrolase (alkaline optimum) (EC 3.1.3.1), no gene assigned.
- 2 S + Dethiobiotin -> BIOT + H2S in the cytosol. Dethiobiotin:sulfur sulfurtransferase (EC 2.8.1.6), no gene assigned.
- ATP + H+ + BIOT + Apo-[acetyl-CoA carboxylase] -> PPi + AMP + Holo-[acetyl-CoA carboxylase] in the cytosol. Biotin:apo-[acetyl-CoA:carbondioxide ligase (ADP-forming)] ligase (EC 6.3.4.15), no gene assigned.
- 5-10-Methylenetetrahydrofolate + FADH2 <-> FAD + 5-Methyltetrahydrofolate in the cytosol. 5-Methyltetrahyfrofolate:(acceptor) oxidoreductase (EC 1.5.1.20, 1.7.99.5), no gene assigned.
- H2O + S-Ribosylhomocysteine -> D-Ribose + Homocysteine in the cytosol. S-(5-deoxy-D-ribos-5-yl)-L-homocysteine homocysteine-lyase (EC 4.4.1.21), no gene assigned.
- H2O + Nebularine <-> D-Ribose + Purine in the cytosol. N-D-ribosylpurine ribohydrolase (EC 3.2.2.1), no gene assigned.
- Phosphate + H+ + Nebularine <-> Purine + Ribose 1-phosphate in the cytosol. Purine nucleoside:orthophosphate ribosyltransferase (EC 2.4.2.1), no gene assigned.
- Phosphate + N-D-Ribosylpyrimidine <-> Pyrimidine + Ribose 1-phosphate in the cytosol. Pyrimidine-nucleoside:orthophosphate alpha-D-ribosyltransferase (EC 2.4.2.2), no gene assigned.
- ATP + CELB -> ADP + cellobiose 6-phoshate in the cytosol. ATP:cellobiose 6-phosphotransferase (EC 2.7.1.85), no gene assigned.
- H2O + cellobiose 6-phoshate -> D-Glucose + D-glucose-6-phosphate in the cytosol. 6-Phospho-beta-D-glucosyl-(1,4)-D-gluxose glucohydrolase (EC 3.2.1.86), no gene assigned.
- Maltose + Maltohexaose <-> D-Glucose + Maltoheptaose in the cytosol. Amylomaltase (maltohexaose) (EC 2.4.1.25), no gene assigned.
- ATP + D-Glucose -> ADP + beta-D-Glucose 6-phosphate in the cytosol. Glucokinase (EC 2.7.1.2), no gene assigned.
- H2O + alpha-Methyl-D-glucoside <-> D-Glucose + Methanol in the cytosol. beta-glucosidase (methyl-alpha-D-glucoside) (EC 3.2.1.21), no gene assigned.
- H2O + beta-Methylglucoside <-> D-Glucose + Methanol in the cytosol. beta-glucosidase (EC 3.2.1.21), no gene assigned.
- H2O + Protein glutamate methyl ester <-> H+ + Methanol + Protein glutamate in the cytosol. Protein-L-glutamate-O4-methyl-ester acylhydrolase (EC 3.1.1.61), no gene assigned.
- S-Adenosyl-L-methionine + Protein glutamate -> S-Adenosyl-homocysteine + Protein glutamate methyl ester in the cytosol. S-Adenosyl-L-methionine:protein-L-glutamate O-methyltransferase (EC 2.1.1.80), no gene assigned.
- H2O + Lactose-6-phosphate -> Phosphate + H+ + LACT in the cytosol. Lactose 6-phosphate galactohydrolase (EC 3.2.1.23), no gene assigned.
- H2O + LACT -> D-Glucose + Galactose in the cytosol. Lactose galactohydrolase (EC 3.2.1.108, 3.2.1.23), no gene assigned.
- beta D-Galactose <-> Galactose in the cytosol. aldose-1-epimerase (EC 5.1.3.3), no gene assigned.
- H2O + Brachiose -> 2 D-Glucose in the cytosol. Isomaltose 6-alpha-D-glucanohydrolase (EC 3.2.1.10), no gene assigned.
- H2O + N-Acetyl-O-acetylneuraminate -> Acetate + H+ + Neu5Ac in the cytosol. N-Acyl-O-acetylneuraminate O-acetylesterase (EC 3.1.1.53), no gene assigned.
- Succinate + Cystathionine <-> L-Cysteine + O-Succinyl-L-homoserine in the cytosol. O-Succinyl-L-homoserine succinate-lyase (adding cysteine) (EC 2.5.1.48, 4.2.99.9), no gene assigned.
- Glycine + H+ + L-Cysteine + D-Xylulose5-phosphate + O-Acetyl-L-homoserine -> 3 H2O + CO2 + NH3 + Pyruvate + Acetate + GABA + 4-Methyl-5--2-phosphoethyl-thiazole in the cytosol. thiazole phosphate synthesis (xylulose 5-phosphate), yeast-specific, no gene assigned.
- H2O + 3-Lysolecithin -> Carboxylic acid + H+ + Glycerophosphocholine in the cytosol. 2-Acyl-sn-glycero-3-phosphocholine acylhydrolase (EC 3.1.1.5), no gene assigned.
- ATP + D-Hexose -> ADP + D-Hexose 6-phosphate in the cytosol. ATP:D-hexose 6-phosphotransferase (EC 2.7.1.1), no gene assigned.
- H2O + D-O-Phosphoserine -> Phosphate + H+ + D-Serine in the cytosol. D-O-Phosphoserine phosphohydrolase (EC 3.1.3.3), no gene assigned.
- ATP + Sorbitol -> ADP + Sorbitol 6-phosphate in the cytosol. ATP:D-hexose 6-phosphotransferase (EC 2.7.1.1), no gene assigned.
- dTDPglucose <-> dTDP-galactose in the cytosol. dTDPglucose 4-epimerase (EC 5.1.3.2), no gene assigned.
- 2-Oxo-3-hydroxyisovalerate -> ALCTT in the cytosol. 2-Acetolactate methylmutase (EC 5.4.99.3, 1.1.1.86), no gene assigned.
- H+ + ALCTT <-> CO2 + ACTN in the cytosol. 2-Acetolactate carboxy-lyase (EC 4.1.1.5), no gene assigned.
- H2O + Galactosylglycerol -> Glycerol + Galactose in the cytosol. Galactosylglycerol galactohydrolase (EC 3.2.1.23), no gene assigned.
- H2O + Digalactosylceramide -> Galactose + Cerebroside in the cytosol. Digalactosylceramide galactohydrolase (EC 3.2.1.22), no gene assigned.
- Succinylbenzoyl-CoA -> CoA + 1-4-Dihydroxy-2-naphthoate in the cytosol. O-Succinylbenzoyl-CoA 1,4-dihydroxy-2-naphthoate-lyase (EC 4.1.3.36), no gene assigned.
- H2O + Globoside -> N-Acetyl-D-chondrosamine + Trihexosylceramide in the cytosol. Trihexosylceramide N-acetylhexosaminohydrolase (EC 3.2.1.52), no gene assigned.
- NADP + Phosphate + L-Glutamate1-semialdehyde <-> NADPH + L-Glutamyl 1-phosphate in the cytosol. (S)-4-Amino-5-oxopentanoate:NADP+ 5-oxidoreductase (EC 1.2.1.41), no gene assigned.
- H2O + Glycoprotein N-acetyl-D-glucosaminyl-phospho-D-mannose -> N-Acetyl-D-glucosamine + Glycoprotein phospho-D-mannose in the cytosol. Glycoprotein-N-acetyl-D-glucosaminyl-phospho-D-mannose (EC 3.1.4.45), no gene assigned.
- H2O + 1-Alkenylglycerophosphocholine -> H+ + Glycerophosphocholine + Alkenate in the cytosol. 1-(1-Alkenyl)-sn-glycero-3-phosphocholine acylhydrolase (EC 3.1.1.5), no gene assigned.
- H2O + ATP + Selenomethionine <-> Phosphate + PPi + Se-Adenosylselenomethionine in the cytosol. ATP:L-methione S-adenosyltransferase (EC 2.5.1.6), no gene assigned.
- NADPH + H+ + GDP-4-oxo-L-rhamnose -> NADP + GDP-L-rhamnose in the cytosol. dTDP-6-deoxy-L-mannose:NADP+ 4-oxidoreductase (EC 1.1.1.133), no gene assigned.
- NAD + 5beta-Cholestane-3alpha,7alpha,26-triol <-> NADH + H+ + 3alpha,7alpha-Dihydroxy-5beta-cholestan-26-al in the cytosol. rxn03282 (EC 1.1.1.1), no gene assigned.
- H2O + Se-Adenosylselenohomocysteine <-> Adenosine + Selenohomocysteine in the cytosol. Se-Adenosylselenohomocysteine hydrolase (EC 3.3.1.1), no gene assigned.
- ATP + NH3 + Undecaprenyl-diphospho-N-acetylmuramoyl-(N-acetylglucosamine)-L-alanyl-D-glutamyl-L-lysyl-D-alanyl-D-alanine -> ADP + Phosphate + H+ + Undecaprenyl-diphospho-N-acetylmuramoyl-(N-acetylglucosamine)-L-alanyl-D-glutaminyl-L-lysyl-D-alanyl-D-alanine in the cytosol. Undecaprenyl-diphospho-N-acetylmuramoyl-(N-acetylglucosamine)- (EC 6.3.1.2), no gene assigned.
- ATP + NH3 + Undecaprenyl-diphospho-N-acetylmuramoyl--N-acetylglucosamine-L-ala-D-glu-meso-2-6-diaminopimeloyl-D-ala-D-ala -> ADP + Phosphate + H+ + Undecaprenyl-diphospho-N-acetylmuramoyl-(N-acetylglucosamine)-L-alanyl-D-glutaminyl-meso-2,6-diaminopimeloyl-D-alanyl-D-alanine in the cytosol. Undecaprenyl-diphospho-N-acetylmuramoyl-(N-acetylglucosamine)- (EC 6.3.1.2), no gene assigned.
- H2O + GA1 -> Galactose + GA2 in the cytosol. Gal-beta1->3GalNAc-beta1->4Gal-beta1->4Glc-beta1->1'Cer (EC 3.2.1.23), no gene assigned.
- H2O + GA2 -> N-Acetyl-D-chondrosamine + LacCer in the cytosol. beta-D-Galactosyl-1,4-beta-D-glucosylceramide (EC 3.2.1.52), no gene assigned.
- trans-3-Chloro-2-propene-1-ol -> 2 H+ + 3-Chloroallyl aldehyde in the cytosol. rxn03548 (EC 1.1.1.1), no gene assigned.
- cis-3-Chloro-2-propene-1-ol -> 2 H+ + 3-Chloroallyl aldehyde in the cytosol. rxn03549 (EC 1.1.1.1), no gene assigned.
- Isopentenyldiphosphate + all-trans-Hexaprenyl diphosphate -> PPi + all-trans-Heptaprenyl diphosphate in the cytosol. trans-hexaprenyltranstransferase (EC 2.5.1.30), no gene assigned.
- NADH + 2 O2 + 2 NO -> NAD + H+ + 2 Nitrate in the cytosol. nitric oxide, NAD(P)H2:oxygen oxidoreductase (EC 1.14.12.17), no gene assigned.
- NADPH + 2 O2 + 2 NO -> NADP + H+ + 2 Nitrate in the cytosol. nitric oxide, NADPH2:oxygen oxidoreductase (EC 1.14.12.17), no gene assigned.
- NADPH + H+ + CoA-disulfide -> NADP + 2 CoA in the cytosol. CoA:NADP+ oxidoreductase (EC 1.8.1.14), no gene assigned.
- Isopentenyldiphosphate + all trans Decaprenyl diphosphate -> PPi + Bactoprenyl diphosphate in the cytosol. di-trans,poly-cis-decaprenyl-diphosphate:isopentenyl-diphosphate (EC 2.5.1.31), no gene assigned.
- Undecaprenyl-diphospho-N-acetylmuramoyl--N-acetylglucosamine-L-ala-D-glu-meso-2-6-diaminopimeloyl-D-ala-D-ala + two linked disacharide pentapeptide murein units (uncrosslinked, middle of chain) <-> Bactoprenyl diphosphate + three linked disacharide pentapeptide murein units (uncrosslinked, middle of chain) in the cytosol. murein polymerizing transglycosylase 2 (three linked units), no gene assigned.
- three linked disacharide pentapeptide murein units (uncrosslinked, middle of chain) <-> 2 D-Alanine + three disacharide linked murein units (pentapeptide crosslinked tetrapeptide (A2pm->D-ala) tetrapeptide corsslinked tetrapeptide (A2pm->D-ala)) (middle of chain) in the cytosol. murein crosslinking transpeptidase 1A:(A2pm->D-ala) (periplasm), no gene assigned.
- H2O + two disacharide linked murein units, pentapeptide crosslinked tetrapeptide (A2pm->D-ala) (middle of chain) <-> D-Alanine + two disacharide linked murein units, tetrapeptide corsslinked tetrapeptide (A2pm->D-ala) (middle of chain) in the cytosol. murein D,D-carboxypeptidase (murein5px4p) (periplasm) (EC 3.4.16.4), no gene assigned.
- H2O + three disacharide linked murein units (pentapeptide crosslinked tetrapeptide (A2pm->D-ala) tetrapeptide corsslinked tetrapeptide (A2pm->D-ala)) (middle of chain) <-> D-Alanine + three disacharide linked murein units (tetrapeptide crosslinked tetrapeptide (A2pm->D-ala) & tetrapeptide corsslinked tetrapeptide (A2pm->D-ala)) (middle of chain) in the cytosol. murein D,D-carboxypeptidase (murein5px4px4p) (periplasm) (EC 3.4.16.4), no gene assigned.
- H2O + two linked disacharide pentapeptide murein units (uncrosslinked, middle of chain) <-> D-Alanine + two linked disacharide pentapeptide and tetrapeptide murein units (uncrosslinked, middle of chain) in the cytosol. murein D,D-carboxypeptidase (murein5p5p) (periplasm) (EC 3.4.16.4), no gene assigned.
- H2O + two linked disacharide pentapeptide and tetrapeptide murein units (uncrosslinked, middle of chain) <-> D-Alanine + two linked disacharide tetrapeptide murein units (uncrosslinked, middle of chain) in the cytosol. murein D,D-carboxypeptidase (murein5p4p) (periplasm) (EC 3.4.16.4), no gene assigned.
- H2O + two linked disacharide pentapeptide and tripeptide murein units (uncrosslinked, middle of chain) <-> D-Alanine + two linked disacharide tetrapeptide and tripeptide murein units (uncrosslinked, middle of chain) in the cytosol. murein D,D-carboxypeptidase (murein5p3p) (periplasm) (EC 3.4.16.4), no gene assigned.
- H2O + two linked disacharide tetrapeptide murein units (uncrosslinked, middle of chain) <-> D-Alanine + two linked disacharide tetrapeptide and tripeptide murein units (uncrosslinked, middle of chain) in the cytosol. murein L,D-carboxypeptidase (murein4p4p) (periplasm) (EC 3.4.17.13), no gene assigned.
- H2O + two linked disacharide tetrapeptide and tripeptide murein units (uncrosslinked, middle of chain) <-> D-Alanine + two linked disacharide tripeptide murein units (uncrosslinked, middle of chain) in the cytosol. murein L,D-carboxypeptidase (murein4p3p) (periplasm) (EC 3.4.17.13), no gene assigned.
- H2O + two disacharide linked murein units, pentapeptide crosslinked tetrapeptide (A2pm->D-ala) (middle of chain) <-> two linked disacharide pentapeptide and tetrapeptide murein units (uncrosslinked, middle of chain) in the cytosol. murein D,D-endopeptidase (murein5px4p) (periplasm), no gene assigned.
- H2O + 5'-Ribonucleotide -> Phosphate + H+ + Ribonucleoside in the cytosol. 5'-ribonucleotide phosphohydrolase (EC 3.1.3.5), no gene assigned.
- ATP + CoA + H+ + fa1 -> PPi + AMP + fa1coa in the cytosol. FACOAL140(ISO) (EC 6.2.1.3), no gene assigned.
- Glycerol-3-phosphate + 0.1 Palmitoyl-CoA + 0.03 strcoa + 0.03 Myristoyl-CoA + 0.07 fa11coa + 0.17 fa12coa + 0.01 fa1coa + 0.2 fa3coa + 0.34 fa4coa + 0.05 fa6coa <-> CoA + 0.01 1ag3p_BS in the cytosol. G3POA_BS (EC 2.3.1.15), no gene assigned.
- Glycerol-3-phosphate + 0.1 Palmitoyl-CoA + 0.03 strcoa + 0.03 Myristoyl-CoA + 0.07 Iso-C17:0 CoA + 0.17 Anteiso-C17:0 CoA + 0.01 Iso-C14:0 CoA + 0.2 Iso-C15:0 CoA + 0.34 Anteiso-C15:0 CoA + 0.05 Iso-C16:0 CoA <-> CoA + 0.01 1ag3p_BS in the cytosol. glycerol-3-phosphate O-acyltransferase (EC 2.3.1.15), no gene assigned.
- Glycerol-3-phosphate + fa1coa -> CoA + 1-isotetradecanoyl-sn-glycerol 3-phosphate in the cytosol. isotetradecanoyl-glycerol-3-phosphate O-acyltransferase (EC 2.3.1.15), no gene assigned.
- fa1coa + 1-isotetradecanoyl-sn-glycerol 3-phosphate -> CoA + 1,2-diisotetradecanoyl-sn-glycerol 3-phosphate in the cytosol. isotetradecanoyl-1-acylglycerol-3-phosphate O-acyltransferase (EC 2.3.1.51), no gene assigned.
- ATP + CoA + H+ + fa4 -> PPi + AMP + fa4coa in the cytosol. FACOAL150(anteiso) (EC 6.2.1.3), no gene assigned.
- Glycerol-3-phosphate + fa4coa -> CoA + 1-anteisopentadecanoyl-sn-glycerol 3-phosphate in the cytosol. anteisopentadecanoyl-glycerol-3-phosphate O-acyltransferase (EC 2.3.1.15), no gene assigned.
- fa4coa + 1-anteisopentadecanoyl-sn-glycerol 3-phosphate -> CoA + 1,2-dianteisopentadecanoyl-sn-glycerol 3-phosphate in the cytosol. anteisopentadecanoyl-1-acylglycerol-3-phosphate O-acyltransferase (EC 2.3.1.51), no gene assigned.
- ATP + CoA + H+ + fa3 -> PPi + AMP + fa3coa in the cytosol. FACOAL150(ISO) (EC 6.2.1.3), no gene assigned.
- Glycerol-3-phosphate + fa3coa -> CoA + 1-isopentadecanoyl-sn-glycerol 3-phosphate in the cytosol. isopentadecanoyl-glycerol-3-phosphate O-acyltransferase (EC 2.3.1.15), no gene assigned.
- fa3coa + 1-isopentadecanoyl-sn-glycerol 3-phosphate -> CoA + 1,2-diisopentadecanoyl-sn-glycerol 3-phosphate in the cytosol. isopentadecanoyl-1-acylglycerol-3-phosphate O-acyltransferase (EC 2.3.1.51), no gene assigned.
- ATP + CoA + H+ + fa6 -> PPi + AMP + fa6coa in the cytosol. FACOAL160(ISO) (EC 6.2.1.3), no gene assigned.
- Glycerol-3-phosphate + fa6coa -> CoA + 1-isohexadecanoyl-sn-glycerol 3-phosphate in the cytosol. isohexadecanoyl-glycerol-3-phosphate O-acyltransferase (EC 2.3.1.15), no gene assigned.
- fa6coa + 1-isohexadecanoyl-sn-glycerol 3-phosphate -> CoA + 1,2-diisohexadecanoyl-sn-glycerol 3-phosphate in the cytosol. isohexadecanoyl-1-acylglycerol-3-phosphate O-acyltransferase (EC 2.3.1.51), no gene assigned.
- ATP + CoA + H+ + fa12 -> PPi + AMP + fa12coa in the cytosol. FACOAL170(anteiso) (EC 6.2.1.3), no gene assigned.
- Glycerol-3-phosphate + fa12coa -> CoA + 1-anteisoheptadecanoyl-sn-glycerol 3-phosphate in the cytosol. anteisoheptadecanoyl-glycerol-3-phosphate O-acyltransferase (EC 2.3.1.15), no gene assigned.
- fa12coa + 1-anteisoheptadecanoyl-sn-glycerol 3-phosphate -> CoA + 1,2-dianteisoheptadecanoyl-sn-glycerol 3-phosphate in the cytosol. anteisoheptadecanoyl-1-acylglycerol-3-phosphate O-acyltransferase (EC 2.3.1.51), no gene assigned.
- ATP + CoA + H+ + fa11 -> PPi + AMP + fa11coa in the cytosol. FACOAL170(ISO) (EC 6.2.1.3), no gene assigned.
- Glycerol-3-phosphate + fa11coa -> CoA + 1-isoheptadecanoyl-sn-glycerol 3-phosphate in the cytosol. isoheptadecanoyl-glycerol-3-phosphate O-acyltransferase (EC 2.3.1.15), no gene assigned.
- fa11coa + 1-isoheptadecanoyl-sn-glycerol 3-phosphate -> CoA + 1,2-diisoheptadecanoyl-sn-glycerol 3-phosphate in the cytosol. isoheptadecanoyl-1-acylglycerol-3-phosphate O-acyltransferase (EC 2.3.1.51), no gene assigned.